IMP biosynthesis via de novo pathway in Altererythrobacter epoxidivorans

Class: Purine metabolism. Proteins placed by automatic annotation (unreviewed entries).

Sub-pathway: IMP from 5-formamido-1-(5-phospho-D-ribosyl)imidazole-4-carboxamide
Step 1 of 1: IMP cyclohydrolase (EC 3.5.4.10); phosphoribosylaminoimidazolecarboxamide formyltransferase (EC 2.1.2.3). Genes: purH (AMC99_02444, A0A0M4MIV2)
  IMP + H2O = 5-formamido-1-(5-phospho-D-ribosyl)imidazole-4-carboxamide [RHEA:18445]
  (6R)-10-formyltetrahydrofolate + 5-amino-1-(5-phospho-beta-D-ribosyl)imidazole-4-carboxamide = 5-formamido-1-(5-phospho-D-ribosyl)imidazole-4-carboxamide + (6S)-5,6,7,8-tetrahydrofolate [RHEA:22192]

Sub-pathway: N(1)-(5-phospho-D-ribosyl)glycinamide from 5-phospho-alpha-D-ribose 1-diphosphate
Step 1 of 2: amidophosphoribosyltransferase (EC 2.4.2.14). Genes: purF (AMC99_01328, A0A0M3TA87)
  5-phospho-beta-D-ribosylamine + L-glutamate + diphosphate = 5-phospho-alpha-D-ribose 1-diphosphate + L-glutamine + H2O [RHEA:14905]
Step 2 of 2: phosphoribosylamine--glycine ligase (EC 6.3.4.13). Genes: purD (AMC99_02482, A0A0M4MIX2)
  5-phospho-beta-D-ribosylamine + glycine + ATP = N(1)-(5-phospho-beta-D-ribosyl)glycinamide + ADP + phosphate + H(+) [RHEA:17453]

Sub-pathway: N(2)-formyl-N(1)-(5-phospho-D-ribosyl)glycinamide from N(1)-(5-phospho-D-ribosyl)glycinamide (10-formyl THF route)
Step 1 of 1: phosphoribosylglycinamide formyltransferase 1 (EC 2.1.2.2). Genes: purN (AMC99_00871, A0A0M5L4W9)
  N(1)-(5-phospho-beta-D-ribosyl)glycinamide + (6R)-10-formyltetrahydrofolate = N(2)-formyl-N(1)-(5-phospho-beta-D-ribosyl)glycinamide + (6S)-5,6,7,8-tetrahydrofolate + H(+) [RHEA:15053]

Sub-pathway: 5-amino-1-(5-phospho-D-ribosyl)imidazole from N(2)-formyl-N(1)-(5-phospho-D-ribosyl)glycinamide
Step 1 of 2: phosphoribosylformylglycinamidine synthase (EC 6.3.5.3). Genes: purS (AMC99_01724, A0A0M4M8K9), purL (AMC99_01053, A0A0M4MV56)
  N(2)-formyl-N(1)-(5-phospho-beta-D-ribosyl)glycinamide + L-glutamine + ATP + H2O = 2-formamido-N(1)-(5-O-phospho-beta-D-ribosyl)acetamidine + L-glutamate + ADP + phosphate + H(+) [RHEA:17129]
Step 1 of 2: phosphoribosylformylglycinamidine synthase (EC 6.3.5.3); glutaminase (EC 3.5.1.2). Genes: purQ (AMC99_01725, A0A0M4M512)
  N(2)-formyl-N(1)-(5-phospho-beta-D-ribosyl)glycinamide + L-glutamine + ATP + H2O = 2-formamido-N(1)-(5-O-phospho-beta-D-ribosyl)acetamidine + L-glutamate + ADP + phosphate + H(+) [RHEA:17129]
  L-glutamine + H2O = L-glutamate + NH4(+) [RHEA:15889]
Step 2 of 2: phosphoribosylformylglycinamidine cyclo-ligase (EC 6.3.3.1). Genes: purM (AMC99_00872, A0A0M4MUT6)
  2-formamido-N(1)-(5-O-phospho-beta-D-ribosyl)acetamidine + ATP = 5-amino-1-(5-phospho-beta-D-ribosyl)imidazole + ADP + phosphate + H(+) [RHEA:23032]

Sub-pathway: 5-amino-1-(5-phospho-D-ribosyl)imidazole-4-carboxylate from 5-amino-1-(5-phospho-D-ribosyl)imidazole (N5-CAIR route)
Step 1 of 2: 5-(carboxyamino)imidazole ribonucleotide synthase (EC 6.3.4.18). Genes: purK (AMC99_02650, A0A0M4MAA5)
  5-amino-1-(5-phospho-beta-D-ribosyl)imidazole + hydrogencarbonate + ATP = 5-carboxyamino-1-(5-phospho-D-ribosyl)imidazole + ADP + phosphate + 2 H(+) [RHEA:19317]
Step 2 of 2: 5-(carboxyamino)imidazole ribonucleotide mutase (EC 5.4.99.18). Genes: purE (AMC99_02651, A0A0M5L5R2)
  5-carboxyamino-1-(5-phospho-D-ribosyl)imidazole + H(+) = 5-amino-1-(5-phospho-D-ribosyl)imidazole-4-carboxylate [RHEA:13193]

Sub-pathway: 5-amino-1-(5-phospho-D-ribosyl)imidazole-4-carboxamide from 5-amino-1-(5-phospho-D-ribosyl)imidazole-4-carboxylate
Step 1 of 2: phosphoribosylaminoimidazolesuccinocarboxamide synthase (EC 6.3.2.6). Genes: purC (AMC99_01720, A0A0M4M8K6)
  5-amino-1-(5-phospho-D-ribosyl)imidazole-4-carboxylate + L-aspartate + ATP = (2S)-2-[5-amino-1-(5-phospho-beta-D-ribosyl)imidazole-4-carboxamido]succinate + ADP + phosphate + 2 H(+) [RHEA:22628]
Step 2 of 2: adenylosuccinate lyase (EC 4.3.2.2). Genes: AMC99_01437 (A0A0M4MGZ0)
  N(6)-(1,2-dicarboxyethyl)-AMP = fumarate + AMP [RHEA:16853]
  (2S)-2-[5-amino-1-(5-phospho-beta-D-ribosyl)imidazole-4-carboxamido]succinate = 5-amino-1-(5-phospho-beta-D-ribosyl)imidazole-4-carboxamide + fumarate [RHEA:23920]

Sub-pathway: formate from 10-formyl-5,6,7,8-tetrahydrofolate
Step 1 of 1: formyltetrahydrofolate deformylase (EC 3.5.1.10). Genes: purU (AMC99_00017, A0A0M4LSV8)
  (6R)-10-formyltetrahydrofolate + H2O = (6S)-5,6,7,8-tetrahydrofolate + formate + H(+) [RHEA:19833]
